Pentose phosphate pathway in Phytophthora megakarya

Class: Carbohydrate degradation. Proteins placed by automatic annotation (unreviewed entries).

Sub-pathway: D-ribose 5-phosphate from D-ribulose 5-phosphate (non-oxidative stage)
Step 1 of 1: ribose-5-phosphate isomerase (EC 5.3.1.6). Genes: PHMEG_0007988 (A0A225WMA9)
  aldehydo-D-ribose 5-phosphate = D-ribulose 5-phosphate [RHEA:14657]

Sub-pathway: D-glyceraldehyde 3-phosphate and beta-D-fructose 6-phosphate from D-ribose 5-phosphate and D-xylulose 5-phosphate (non-oxidative stage)
Step 2 of 3: transaldolase (EC 2.2.1.2). Genes: PHMEG_0004262 (A0A225WUC2)
  D-sedoheptulose 7-phosphate + D-glyceraldehyde 3-phosphate = D-erythrose 4-phosphate + beta-D-fructose 6-phosphate [RHEA:17053]

Sub-pathway: D-ribulose 5-phosphate from D-glucose 6-phosphate (oxidative stage)
Step 1 of 3: glucose-6-phosphate dehydrogenase (NADP(+)) (EC 1.1.1.49); glucose-6-phosphate dehydrogenase [NAD(P)(+)] (EC 1.1.1.363). Genes: PHMEG_000445 (A0A225X404)
  D-glucose 6-phosphate + NADP(+) = 6-phospho-D-glucono-1,5-lactone + NADPH + H(+) [RHEA:15841]
Step 2 of 3: 6-phosphogluconolactonase (EC 3.1.1.31). Genes: PHMEG_00034445 (A0A225UTM7)
  6-phospho-D-glucono-1,5-lactone + H2O = 6-phospho-D-gluconate + H(+) [RHEA:12556]
Step 3 of 3: phosphogluconate dehydrogenase (NADP(+)-dependent, decarboxylating) (EC 1.1.1.44). Genes: PHMEG_00016752 (A0A225W0L3)
  6-phospho-D-gluconate + NADP(+) = D-ribulose 5-phosphate + CO2 + NADPH [RHEA:10116]
